Fatty Acid Metabolism in Congregibacter litoralis KT71
Subsystem of EMBL GEMs Congregibacter litoralis KT71, a genome-scale metabolic model of Congregibacter litoralis KT71. It holds 5 reactions and 1 gene.
The model file names no subsystems; reactions are grouped by the subsystem or pathway that their identifiers have in BiGG, VMH, KEGG or MetaCyc, so a group may be only a fragment of its pathway.

1. Palmitoyl CoA desaturase  n C160CoA   n C161CoA (DESAT16), EC 1.14.19.1
   H+ + Nicotinamide adenine dinucleotide phosphate - reduced + O2 + Palmitoyl-CoA (n-C16:0CoA) => 2 H2O + Hexadecenoyl-CoA (n-C16:1CoA) + Nicotinamide adenine dinucleotide phosphate  (cytosol)
   Genes: WP_023660307.1

2. Stearoyl CoA desaturase  n C180CoA   n C181CoA (DESAT18), EC 1.14.19.1
   H+ + Nicotinamide adenine dinucleotide phosphate - reduced + O2 + Stearoyl-CoA (n-C18:0CoA) => 2 H2O + Nicotinamide adenine dinucleotide phosphate + Octadecenoyl-CoA (n-C18:1CoA)  (cytosol)
   Genes: WP_023660307.1

3. FAO10
   ATP + 9 Coenzyme A + 7 Flavin adenine dinucleotide oxidized + 8 H2O + 8 Nicotinamide adenine dinucleotide + Octadecenoate (n-C18:1) => 9 Acetyl-CoA + AMP + 7 Flavin adenine dinucleotide reduced + 8 H+ + 8 Nicotinamide adenine dinucleotide - reduced + Diphosphate  (cytosol)

4. FAO11
   ATP + 8 Coenzyme A + 6 Flavin adenine dinucleotide oxidized + 7 H2O + Hexadecenoate (n-C16:1) + 7 Nicotinamide adenine dinucleotide => 8 Acetyl-CoA + AMP + 6 Flavin adenine dinucleotide reduced + 7 H+ + 7 Nicotinamide adenine dinucleotide - reduced + Diphosphate  (cytosol)

5. FAS200
   3 H+ + Malonyl-CoA + 2 Nicotinamide adenine dinucleotide phosphate - reduced + Octadecanoate (n-C18:0) => CO2 + Coenzyme A + H2O + 2 Nicotinamide adenine dinucleotide phosphate + Arachidic acid  (cytosol)